Glyoxylate cycle in Streptomyces chartreusis NRRL 3882

Class: Carbohydrate metabolism. Proteins placed by automatic annotation (unreviewed entries).

Sub-pathway: (S)-malate from isocitrate
Step 2 of 2: malate synthase (EC 2.3.3.9). Genes: aceB (SCNRRL3882_1526, A0A2N9B412)
  glyoxylate + acetyl-CoA + H2O = (S)-malate + CoA + H(+) [RHEA:18181]
